L-lysine degradation via saccharopine pathway in Arenibacter aquaticus

Class: Amino-acid degradation. Proteins placed by automatic annotation (unreviewed entries).

Sub-pathway: glutaryl-CoA from L-lysine
Step 6 of 6: dihydrolipoyllysine-residue succinyltransferase (EC 2.3.1.61). Genes: odhB (EHW67_00390, A0A430K7P2)
  N(6)-[(R)-dihydrolipoyl]-L-lysyl-[protein] + succinyl-CoA = N(6)-[(R)-S(8)-succinyldihydrolipoyl]-L-lysyl-[protein] + CoA [RHEA:15213]
